MapMan bin: Phytohormone action > auxin > perception and signal transduction > transcriptional repressor (IAA/AUX)
Species: Phyllostachys edulis
Database: MapMan bin assignment (PLAZA 5.0)
Identifier: 11.2.2.2
Parent bin: Phytohormone action > auxin > perception and signal transduction

Genes assigned to this bin (63):
- PH02Gene30498
- PH02Gene45304
- PH02Gene45440
- PH02Gene38761
- PH02Gene41004
- PH02Gene10951
- PH02Gene19937
- PH02Gene06743
- PH02Gene01141
- PH02Gene39645
- PH02Gene09242
- PH02Gene01142
- PH02Gene24834
- PH02Gene14060
- PH02Gene35354
- PH02Gene08185
- PH02Gene30055
- PH02Gene08031
- PH02Gene09209
- PH02Gene42444
- PH02Gene23240
- PH02Gene26195
- PH02Gene40193
- PH02Gene09046
- PH02Gene11845
- PH02Gene47180
- PH02Gene26638
- PH02Gene24048
- PH02Gene26427
- PH02Gene10849
- PH02Gene50651
- PH02Gene20552
- PH02Gene50429
- PH02Gene46594
- PH02Gene01389
- PH02Gene19430
- PH02Gene23709
- PH02Gene26194
- PH02Gene12702
- PH02Gene04284
- PH02Gene46595
- PH02Gene05898
- PH02Gene40237
- PH02Gene23239
- PH02Gene18976
- PH02Gene00455
- PH02Gene05831
- PH02Gene30965
- PH02Gene06288
- PH02Gene41082
- PH02Gene33862
- PH02Gene36468
- PH02Gene41118
- PH02Gene09243
- PH02Gene40027
- PH02Gene04305
- PH02Gene20307
- PH02Gene38630
- PH02Gene25250
- PH02Gene36939
- PH02Gene28947
- PH02Gene07292
- PH02Gene43715
